One carbon pool by folate - Sediminispirochaeta smaragdinae
KEGG pathway ssm00670
Organism: Sediminispirochaeta smaragdinae (Prokaryotes > Bacteria > Spirochaetota > Sediminispirochaeta)
Derived from the reference map by orthology, which does not show that the pathway is active here.
Class: Metabolism > Metabolism of cofactors and vitamins

C1-unit interconversion, prokaryotes (module M00140, complete in this genome):
1. Tetrahydrofolate <=> 5,10-Methylenetetrahydrofolate. 5,10-Methylenetetrahydrofolate + Glycine + H2O <=> Tetrahydrofolate + L-Serine (R00945, EC 2.1.2.1). Catalysed by glycine hydroxymethyltransferase: Spirs_2146.
2. 5,10-Methylenetetrahydrofolate <=> 5,10-Methenyltetrahydrofolate. 5,10-Methylenetetrahydrofolate + NADP+ <=> 5,10-Methenyltetrahydrofolate + NADPH (R01220, EC 1.5.1.5). Catalysed by methylenetetrahydrofolate dehydrogenase (NADP+) / methenyltetrahydrofolate cyclohydrolase: Spirs_2429.
3. 5,10-Methenyltetrahydrofolate <=> 10-Formyltetrahydrofolate. 5,10-Methenyltetrahydrofolate + H2O <=> 10-Formyltetrahydrofolate + H+ (R01655, EC 3.5.4.9). Catalysed by methylenetetrahydrofolate dehydrogenase (NADP+) / methenyltetrahydrofolate cyclohydrolase: Spirs_2429.
4. 10-Formyltetrahydrofolate <=> Tetrahydrofolate. Tetrahydrofolate + Formate + ATP <=> ADP + Orthophosphate + 10-Formyltetrahydrofolate (R00943, EC 6.3.4.3). Catalysed by formate--tetrahydrofolate ligase: Spirs_3984.

Further reactions:
- L-Methionine => S-Adenosyl-L-methionine. Orthophosphate + Diphosphate + S-Adenosyl-L-methionine <=> ATP + L-Methionine + H2O (R00177, EC 2.5.1.6). Catalysed by S-adenosylmethionine synthetase: Spirs_0010.
- 5-Methyltetrahydrofolate <=> Tetrahydrofolate. 5-Methyltetrahydrofolate + L-Homocysteine <=> Tetrahydrofolate + L-Methionine (R00946, EC 2.1.1.13). Catalysed by 5-methyltetrahydrofolate--homocysteine methyltransferase: Spirs_0608; methionine synthase / methylenetetrahydrofolate reductase (NADH): Spirs_4285.
- Tetrahydrofolate <=> 5,10-Methylenetetrahydrofolate. [Protein]-S8-aminomethyldihydrolipoyllysine + Tetrahydrofolate <=> Dihydrolipoylprotein + 5,10-Methylenetetrahydrofolate + Ammonia (R04125, EC 2.1.2.10). Catalysed by glycine cleavage system T protein (aminomethyltransferase): Spirs_2135.
- 5,10-Methylenetetrahydrofolate <=> Tetrahydrofolate. 5,10-Methylenetetrahydrofolate + dUMP + NADPH + H+ <=> Tetrahydrofolate + dTMP + NADP+ (R06613, EC 2.1.1.148). Catalysed by thymidylate synthase (FAD): Spirs_4106.
- 5,10-Methylenetetrahydrofolate => 5-Methyltetrahydrofolate. 5-Methyltetrahydrofolate + NAD+ <=> 5,10-Methylenetetrahydrofolate + NADH + H+ (R07168, EC 1.5.1.54). Catalysed by methionine synthase / methylenetetrahydrofolate reductase (NADH): Spirs_4285.
- 5,10-Methenyltetrahydrofolate => Folinic acid. Folinic acid <=> 5,10-Methenyltetrahydrofolate + H2O (R02300, EC 2.1.2.10). Catalysed by glycine cleavage system T protein (aminomethyltransferase): Spirs_2135.
- Folinic acid => 5,10-Methenyltetrahydrofolate. ATP + Folinic acid + H+ <=> ADP + Orthophosphate + 5,10-Methenyltetrahydrofolate (R02301, EC 6.3.3.2). Catalysed by 5-formyltetrahydrofolate cyclo-ligase: Spirs_1643.
- 10-Formyltetrahydrofolate <=> Tetrahydrofolate. 10-Formyltetrahydrofolate + 1-(5'-Phosphoribosyl)-5-amino-4-imidazolecarboxamide <=> Tetrahydrofolate + 1-(5'-Phosphoribosyl)-5-formamido-4-imidazolecarboxamide (R04560, EC 2.1.2.3). Catalysed by phosphoribosylaminoimidazolecarboxamide formyltransferase / IMP cyclohydrolase: Spirs_2428.

Other genes on the map:
- Spirs_2133: Glycine dehydrogenase (decarboxylating) [K00282; EC 1.4.4.2]
- Spirs_2132: Glycine cleavage system P-protein [K00283; EC 1.4.4.2]
- Spirs_0588: dihydrolipoamide dehydrogenase [K00382; EC 1.8.1.4]
- Spirs_2134: glycine cleavage system H protein [K02437]

Modules complete in this genome:
- C1-unit interconversion, prokaryotes (M00140)
- Glycine cleavage system (M00621)
